Erythropoietin activates Phosphoinositide-3-kinase (PI3K)

Organism: Gallus gallus
Source: Reactome R-GGA-9027276; GO: positive regulation of phosphatidylinositol 3-kinase/protein kinase B signal transduction (GO:0051897)

Inferred computationally, by protein orthology, from the curated human pathway; names of forms and residue numbers follow that pathway's proteins.

References, PMID: 25887776, 12506011, 15149544

Part of: Signaling by Erythropoietin

Steps:

(1) EPOR-associated PI3K phosphorylates PIP2 to PIP3
Equation: ATP [cytosol] + PIP2 [plasma membrane] → ADP [cytosol] + PIP3 [plasma membrane]
Catalyst: EPO:p-8Y-EPOR:p-12Y-JAK2:LYN:IRS2:p-Y-GAB1:PI3K [plasma membrane], 1-phosphatidylinositol-4,5-bisphosphate 3-kinase activity (active unit: PI3K alpha, gamma) (EC 2.7.1.153)
Where:
  PIP2 = 1-phosphatidyl-1D-myo-inositol 4,5-bisphosphate(5-)
  PIP3 = 1-phosphatidyl-1D-myo-inositol 3,4,5-trisphosphate(7-)
  EPO:p-8Y-EPOR:p-12Y-JAK2:LYN:IRS2:p-Y-GAB1:PI3K = complex of EPO:p-8Y-EPOR:p-12Y-JAK2:LYN:IRS2:p-Y-GAB1, PI3K alpha, gamma
  EPO:p-8Y-EPOR:p-12Y-JAK2:LYN:IRS2:p-Y-GAB1 = complex of EPO:p-8Y-EPOR:p-12Y-JAK2:LYN:IRS2, p-Y-GAB1
  EPO:p-8Y-EPOR:p-12Y-JAK2:LYN:IRS2 = complex of p-8Y-EPOR:p-12Y-JAK2:LYN:IRS2, Ghost homologue of EPO
  p-8Y-EPOR:p-12Y-JAK2:LYN:IRS2 = complex of 2 LYN, 2 Ghost homologue of p-8Y-EPOR, 2 IRS2, 2 p-12Y-JAK2
  p-12Y-JAK2: with O4'-phospho-L-tyrosine at 868, O4'-phospho-L-tyrosine at 966, O4'-phospho-L-tyrosine at 972, O4'-phospho-L-tyrosine at 1008, O4'-phospho-L-tyrosine at 813, O4'-phospho-L-tyrosine at 119, O4'-phospho-L-tyrosine at 221, O4'-phospho-L-tyrosine at 372, O4'-phospho-L-tyrosine at 373, O4'-phospho-L-tyrosine at 570, O4'-phospho-L-tyrosine at 637, O4'-phospho-L-tyrosine at 1007
  p-Y-GAB1: with O4'-phospho-L-tyrosine
  PI3K alpha, gamma = any of PIK3CA:PIK3R1, PIK3CB:PIK3R1, PIK3CD:PIK3R1, PIK3CG:PIK3R5
  PIK3CA:PIK3R1 = complex of PIK3CA, PIK3R1
  PIK3CB:PIK3R1 = complex of PIK3CB (RCJMB04_1m2), PIK3R1
  PIK3CD:PIK3R1 = complex of PIK3CD, PIK3R1
  PIK3CG:PIK3R5 = complex of PIK3CG, PIK3R5
References, PMID: 11598010, 12506011, 15149544

Participating genes (10): GAB1, IRS2, JAK2, LYN, PIK3CA, PIK3CD, PIK3CG, PIK3R1, PIK3R5, RCJMB04_1m2